A KEGG organism pathway
Organism: Nematostella vectensis (starlet sea anemone) (Eukaryotes > Animals > other Eumetazoa > Cnidarians)
Derived from the reference map by orthology, which does not show that the pathway is active here.

## Reactions
* Malonyl-[acp] methyl ester => 3-Ketoglutaryl-[acp] methyl ester. Malonyl-[acp] methyl ester + Malonyl-[acyl-carrier protein] <=> 3-Ketoglutaryl-[acp] methyl ester + CO2 + Acyl-carrier protein (R10115, EC 2.3.1.179). Catalysed by 3-oxoacyl-[acyl-carrier-protein] synthase II: 5508758.
* Glutaryl-[acp] methyl ester => 3-Ketopimeloyl-[acp] methyl ester. Glutaryl-[acp] methyl ester + Malonyl-[acyl-carrier protein] <=> 3-Ketopimeloyl-[acp] methyl ester + CO2 + Acyl-carrier protein (R10119, EC 2.3.1.179). Catalysed by 3-oxoacyl-[acyl-carrier-protein] synthase II: 5508758.
* Dethiobiotin => Biotin. Dethiobiotin + Sulfur donor + 2 S-Adenosyl-L-methionine + 2 e- + 2 H+ <=> Biotin + 2 L-Methionine + 2 5'-Deoxyadenosine (R01078, EC 2.8.1.6). Catalysed by biotin synthase: 5495815.
* Biotin => Biotinyl-5'-AMP. ATP + Biotin <=> Diphosphate + Biotinyl-5'-AMP (R01074, EC 6.3.4.10, 6.3.4.11, 6.3.4.15, 6.3.4.9). Catalysed by biotin---protein ligase: 5512817.
* Biotinyl-5'-AMP => Holo-[carboxylase]. Biotinyl-5'-AMP + Apo-[carboxylase] <=> AMP + Holo-[carboxylase] (R05145, EC 6.3.4.10, 6.3.4.11, 6.3.4.15, 6.3.4.9). Catalysed by biotin---protein ligase: 5512817.

This pathway is Biotin metabolism - Nematostella vectensis (starlet sea anemone).
KEGG pathway nve00780
Class: Metabolism > Metabolism of cofactors and vitamins
